One subsystem of EMBL GEMs Woeseia oceani XK5, a genome-scale metabolic model of Woeseia oceani XK5: 3 reactions and 5 genes.
The model file names no subsystems; reactions are grouped by the subsystem or pathway that their identifiers have in BiGG, VMH, KEGG or MetaCyc, so a group may be only a fragment of its pathway.

1. Glycolate oxidase, EC 1.1.3.15
   Glycolate + O2 → Glyoxylate + Hydrogen peroxide  (cytosol)
   Genes: WP_068613076.1 and WP_068613079.1 and WP_068613082.1

2. Glyoxylate oxidase
   Glyoxylate + H2O + Nicotinamide adenine dinucleotide → 2 H+ + Nicotinamide adenine dinucleotide - reduced + Oxalate  (cytosol)
   Genes: WP_082990165.1

3. Glycine oxidase, EC 1.4.3.19, 1.4.3.3
   Glycine + H2O + O2 → Glyoxylate + Hydrogen peroxide + Ammonium  (cytosol)
   Genes: WP_068615596.1

Subsystem: Glyoxylate and dicarboxylate metabolism